Organism: Aedoeadaptatus coxii. Proteins placed by automatic annotation (unreviewed entries).

Sub-pathway: XMP from xanthine
Step 1 of 1: xanthine phosphoribosyltransferase (EC 2.4.2.22). Genes: xpt (HMPREF1863_00362, A0A134AK58)
  XMP + diphosphate = xanthine + 5-phospho-alpha-D-ribose 1-diphosphate [RHEA:10800]

Pathway: XMP biosynthesis via salvage pathway (purine metabolism) in Aedoeadaptatus coxii.
